Phospholipid metabolism in Streptomyces antnestii

Class: Lipid metabolism. Proteins placed by automatic annotation (unreviewed entries).

Member: CDP-diacylglycerol--glycerol-3-phosphate 1-phosphatidyltransferase (EC 2.7.8.5). Genes: pgsA (EOT10_37620, A0A437P1B9)
  a CDP-1,2-diacyl-sn-glycerol + sn-glycerol 3-phosphate = a 1,2-diacyl-sn-glycero-3-phospho-(1'-sn-glycero-3'-phosphate) + CMP + H(+) [RHEA:12593]
Other members. Genes: EOT10_18195 (A0A3S2W274)
